L-phenylalanine biosynthesis in Paralteromonas sediminis

Class: Amino-acid biosynthesis. Proteins placed by automatic annotation (unreviewed entries).

Sub-pathway: phenylpyruvate from prephenate
Step 1 of 1: prephenate dehydratase (EC 4.2.1.51); chorismate mutase (EC 5.4.99.5). Genes: pheA (DRW07_03800, A0A3N5Y4M7)
  prephenate + H(+) = 3-phenylpyruvate + CO2 + H2O [RHEA:21648]
  chorismate = prephenate [RHEA:13897]
